DNA replication in Lujinxingia litoralis

Class: Genetic information processing. Proteins placed by automatic annotation (unreviewed entries).

Member: ribonucleoside-diphosphate reductase (EC 1.17.4.1). Genes: DL240_02805 (A0A328C956), DL240_02810 (A0A328CAV8)
  a 2'-deoxyribonucleoside 5'-diphosphate + [thioredoxin]-disulfide + H2O = a ribonucleoside 5'-diphosphate + [thioredoxin]-dithiol [RHEA:23252]
